One subsystem of EMBL GEMs Legionella tunisiensis LegM, a genome-scale metabolic model of Legionella tunisiensis LegM: 4 reactions and 1 gene.
The model file names no subsystems; reactions are grouped by the subsystem or pathway that their identifiers have in BiGG, VMH, KEGG or MetaCyc, so a group may be only a fragment of its pathway.

reaction | equation | compartment | EC | gene rule | PMID
Benzoylsuccinyl-CoA thiolase | CoA + 4 H+ + O-Succinylbenzoyl-CoA <-> Succinyl-CoA + Benzoyl-CoA | cytosol | - | - | -
Benzaldehyde dehydrogenase | H2O + NAD+ + Benzaldehyde -> 2 H+ + NADH + Benzoate | cytosol | 1.2.1.29 | WP_019216396.1 | -
Benzoate CoA ligase | ATP + CoA + 4 H+ + Benzoate -> AMP + Diphosphate + Benzoyl-CoA | cytosol | 6.2.1.25 | - | -
VNDH 2 | H2O + NAD+ + 4-Hydroxybenzaldehyde -> 4-Hydroxybenzoate + 2 H+ + NADH | cytosol | 1.2.1.64 | WP_019216396.1 | -

Subsystem: Aromatic Compound degradation